Pyrimidine degradation in Marinobacterium aestuarii ST58-10

Genome GCF_001651805.1 (Gammaproteobacteria); 6 of 7 orthologous groups present.

- SsuD, Pyrimidine monooxygenase RutA (COG2141; EC 1.14.99.46): A8C75_RS03595 (WP_067378218.1, 334 aa), A8C75_RS10330 (WP_067381659.1, 340 aa)
  (1) uracil + FMNH2 + NADH + O2 = (Z)-3-ureidoacrylate + FMN + NAD(+) + H2O + H(+). (2) thymine + FMNH2 + NADH + O2 = (Z)-2-methylureidoacrylate + FMN + NAD(+) + H2O + H(+)
- PncA, Ureidoacrylate amidohydrolase (COG1335; EC 3.5.1.110): A8C75_RS09500 (WP_067381231.1, 181 aa), A8C75_RS16325 (WP_227819951.1, 213 aa)
  (1) (Z)-3-ureidoacrylate + H2O + H(+) = (Z)-3-aminoacrylate + NH4(+) + CO2. (2) (Z)-2-methylureidoacrylate + H2O + H(+) = (Z)-2-methylaminoacrylate + NH4(+) + CO2
- RidA, Enamine deaminase RidA (COG0251; EC 3.5.99.10): A8C75_RS10825 (WP_067381914.1, 116 aa), A8C75_RS11255 (WP_067382118.1, 140 aa), A8C75_RS13535 (WP_067292086.1, 117 aa), A8C75_RS14275 (WP_067296332.1, 129 aa), A8C75_RS14950 (WP_067384049.1, 126 aa), A8C75_RS19065 (WP_067385904.1, 117 aa), A8C75_RS20155 (WP_067386155.1, 128 aa)
  (1) 2-iminobutanoate + H2O = 2-oxobutanoate + NH4(+). (2) 2-iminopropanoate + H2O = pyruvate + NH4(+)
- NfnB, Malonic semialdehyde reductase (COG0778; EC 1.1.1.298): A8C75_RS00045 (WP_067376345.1, 205 aa), A8C75_RS06065 (WP_067379481.1, 245 aa), A8C75_RS09115 (WP_067381037.1, 217 aa), A8C75_RS09935 (WP_067381448.1, 234 aa), A8C75_RS13715 (WP_067383368.1, 217 aa), A8C75_RS15390 (WP_067384312.1, 186 aa)
  3-hydroxypropanoate + NADP(+) = 3-oxopropanoate + NADPH + H(+)
- RutF, NADH-flavin reductase (COG1853; EC 1.5.1.42): A8C75_RS04790 (WP_067378873.1, 177 aa), A8C75_RS06305 (WP_067379598.1, 203 aa), A8C75_RS13275 (WP_067383172.1, 214 aa), A8C75_RS15450 (WP_067384344.1, 173 aa)
  FMNH2 + NAD(+) = FMN + NADH + 2 H(+)
- UraA, Xanthine/uracil permease (COG2233): A8C75_RS14765 (WP_067383943.1, 456 aa), A8C75_RS17135 (WP_067385232.1, 432 aa), A8C75_RS18150 (WP_067385604.1, 457 aa), A8C75_RS21210 (WP_067386356.1, 499 aa)
Not found in this genome: YdfG (COG4221)
